# Terpenoid backbone biosynthesis - Hydrogenovibrio marinus
KEGG pathway hmar00900
Organism: Hydrogenovibrio marinus (Prokaryotes > Bacteria > other Gammaproteobacteria > Hydrogenovibrio)
Projected from a reference pathway through KEGG orthologs, so not all of it need apply to this organism.
Class: Metabolism > Metabolism of terpenoids and polyketides

## C10-C20 isoprenoid biosynthesis, bacteria (module M00364, complete in this genome)
1. Dimethylallyl diphosphate + Isopentenyl diphosphate => Geranyl diphosphate. Dimethylallyl diphosphate + Isopentenyl diphosphate <=> Diphosphate + Geranyl diphosphate (R01658, EC 2.5.1.1). Catalysed by farnesyl diphosphate synthase: ispA (HVMH_1444).
2. Geranyl diphosphate + Isopentenyl diphosphate => trans,trans-Farnesyl diphosphate. Geranyl diphosphate + Isopentenyl diphosphate <=> Diphosphate + trans,trans-Farnesyl diphosphate (R02003, EC 2.5.1.10). Catalysed by farnesyl diphosphate synthase: ispA.
3. trans,trans-Farnesyl diphosphate + Isopentenyl diphosphate => Geranylgeranyl diphosphate. Reaction R02061. No gene is listed for this step.

## C5 isoprenoid biosynthesis, mevalonate pathway (module M00095, partly present)
1. Acetyl-CoA <=> Acetoacetyl-CoA. Reaction R00238. No gene is listed for this step.
2. Acetoacetyl-CoA + Acetyl-CoA => (S)-3-Hydroxy-3-methylglutaryl-CoA. (S)-3-Hydroxy-3-methylglutaryl-CoA + CoA <=> Acetyl-CoA + H2O + Acetoacetyl-CoA (R01978, EC 2.3.3.10). Catalysed by hydroxymethylglutaryl-CoA synthase: HVMH_0537.
3. (S)-3-Hydroxy-3-methylglutaryl-CoA => (R)-Mevalonate. (R)-Mevalonate + CoA + 2 NADP+ <=> (S)-3-Hydroxy-3-methylglutaryl-CoA + 2 NADPH + 2 H+ (R02082, EC 1.1.1.34). Catalysed by hydroxymethylglutaryl-CoA reductase (NADPH): HVMH_0539.
4. (R)-Mevalonate => (R)-5-Phosphomevalonate. ATP + (R)-Mevalonate <=> ADP + (R)-5-Phosphomevalonate (R02245, EC 2.7.1.36). Catalysed by mevalonate kinase: HVMH_0514, HVMH_0515.
5. (R)-5-Phosphomevalonate => (R)-5-Diphosphomevalonate. Reaction R03245. No gene is listed for this step.
6. (R)-5-Diphosphomevalonate => Isopentenyl diphosphate. ATP + (R)-5-Diphosphomevalonate <=> ADP + Orthophosphate + Isopentenyl diphosphate + CO2 (R01121, EC 4.1.1.33). Catalysed by diphosphomevalonate decarboxylase: HVMH_0513.
7. Isopentenyl diphosphate <=> Dimethylallyl diphosphate (R01123, EC 5.3.3.2). Catalysed by isopentenyl-diphosphate Delta-isomerase: fni (HVMH_0538).

## Further reactions
  trans,trans-Farnesyl diphosphate => di-trans,poly-cis-Undecaprenyl diphosphate. trans,trans-Farnesyl diphosphate + 8 Isopentenyl diphosphate <=> di-trans,poly-cis-Undecaprenyl diphosphate + 8 Diphosphate (R06447, EC 2.5.1.31). Catalysed by undecaprenyl diphosphate synthase: uppS (HVMH_1284).
  trans,trans-Farnesyl diphosphate => all-trans-Octaprenyl diphosphate. trans,trans-Farnesyl diphosphate + 5 Isopentenyl diphosphate <=> all-trans-Octaprenyl diphosphate + 5 Diphosphate (R09248, EC 2.5.1.90). Catalysed by octaprenyl-diphosphate synthase: ispB (HVMH_0370).
  S-Farnesyl protein => Protein C-terminal S-farnesyl-L-cysteine. S-Farnesyl protein + H2O <=> Protein C-terminal S-farnesyl-L-cysteine + Peptide (R09845, EC 3.4.24.84). Catalysed by STE24 endopeptidase: HVMH_1666.

## Modules complete in this genome
  C10-C20 isoprenoid biosynthesis, bacteria (M00364)
